Polyamine metabolism > polyamine conjugation
Fragaria vesca, MapMan bin assignment (PLAZA 5.0)

Identifier: 8.4
Parent bin: Polyamine metabolism
Child terms with annotated genes: Polyamine metabolism > polyamine conjugation > spermidine hydroxycinnamoyl transferase (1); Polyamine metabolism > polyamine conjugation > polyamine N-acetyltransferase (NATA) (1)

Polyamine metabolism > polyamine conjugation > spermidine hydroxycinnamoyl transferase (1):
- FvH4_5g22390

Polyamine metabolism > polyamine conjugation > polyamine N-acetyltransferase (NATA) (1):
- FvH4_7g19050
